Tetrahydrofolate interconversion in Nicotiana sylvestris

Class: One-carbon metabolism. Proteins placed by automatic annotation (unreviewed entries).

Member: glycine hydroxymethyltransferase (EC 2.1.2.1). Genes: LOC104217431 (A0A1U7VD34), LOC104217513 (A0A1U7VDD2), LOC104229323 (A0A1U7X1A1), LOC104235112 (A0A1U7X8B2), LOC104242372 (A0A1U7XUN3), LOC104246713 (A0A1U7YG19), LOC104245485 (A0A1U7YJI8)
  (6R)-5,10-methylene-5,6,7,8-tetrahydrofolate + glycine + H2O = (6S)-5,6,7,8-tetrahydrofolate + L-serine [RHEA:15481]
Member: methylenetetrahydrofolate reductase (NADH) (EC 1.5.1.54); methylenetetrahydrofolate reductase [NAD(P)H] (EC 1.5.1.20). Genes: J7EQ04, LOC104233360 (A0A1U7WYR3)
  (6S)-5-methyl-5,6,7,8-tetrahydrofolate + NAD(+) = (6R)-5,10-methylene-5,6,7,8-tetrahydrofolate + NADH + H(+) [RHEA:19821]
